Hypericibacter-adhaerens (paromita98/RECONSTRUCTION-OF-GENOME-SCALE-METABOLIC-MODEL): gallate degradation III (anaerobic)
Organism: Hypericibacter adhaerens
16 reactions and 14 genes.

- (R)-3-Hydroxybutanoyl-CoA <=> H2O + Crotonyl-CoA in the cytosol. (3R)-3-Hydroxybutanoyl-CoA hydro-lyase (EC 4.2.1.55), encoded by NZ_CP042582_1_3232088_3231441 or NZ_CP042582_1_5069390_5068545.
- (S)-3-Hydroxybutyryl-CoA <=> H2O + Crotonyl-CoA in the cytosol. (S)-3-Hydroxybutanoyl-CoA hydro-lyase (EC 4.2.1.55), encoded by NZ_CP042582_1_3232088_3231441 or NZ_CP042582_1_5069390_5068545.
- H2O + H+ + Crotonyl-CoA <=> 3-Hydroxybutanoyl-CoA in the cytosol. rxn03874 (EC 4.2.1.55), encoded by NZ_CP042582_1_3232088_3231441 or NZ_CP042582_1_5069390_5068545.
- 2 NADH + Crotonyl-CoA + 2 Oxidizedferredoxin => 2 NAD + Butyryl-CoA + 2 Reducedferredoxin in the cytosol. Butyryl-CoA dehydrogenase (Etf complex) (EC 1.3.1.109), encoded by NZ_CP042582_1_129529_130617 or NZ_CP042582_1_2119957_2121102 or NZ_CP042582_1_2266398_2267495 or NZ_CP042582_1_2273796_2274941 or NZ_CP042582_1_2707195_2706050 or NZ_CP042582_1_290827_291939 or NZ_CP042582_1_3042904_3044058 or NZ_CP042582_1_3381616_3380483 or NZ_CP042582_1_3826903_3828033 or NZ_CP042582_1_5764172_5763045.
- Acetate + Butyryl-CoA <=> Acetyl-CoA + Butyrate in the cytosol. Butanoyl-CoA:acetate CoA-transferase (EC 2.8.3.8), no gene assigned.
- Phosphate + Acetyl-CoA <=> CoA + Acetylphosphate in the cytosol. acetyl-CoA:phosphate acetyltransferase (EC 2.3.1.8), no gene assigned.
- ATP + Acetate <=> ADP + Acetylphosphate in the cytosol. ATP:acetate phosphotransferase (EC 2.7.2.1), encoded by NZ_CP042582_1_1335002_1333824 or NZ_CP042582_1_969513_970649.
- Acetate + Acetoacetyl-CoA <=> Acetyl-CoA + Acetoacetate in the cytosol. Acetoacetyl-CoA:acetate CoA-transferase (EC 2.8.3.8), no gene assigned.
- H+ + Acetyl-CoA + 3-Hydroxy-5-oxohexanoate <=> Acetate + 3-Hydroxy-5-oxohexanoyl-CoA in the cytosol. 3-hydroxy-5-oxohexanoyl-CoA:acetate CoA-transferase (EC 2.8.3.8), no gene assigned.
- Acetate + Acyl-CoA => H+ + Acetyl-CoA + Alkanate in the cytosol. Acyl-CoA:acetate CoA-transferase (EC 2.8.3.8), no gene assigned.
- CoA + 3-Hydroxy-5-oxohexanoyl-CoA <=> H+ + Acetyl-CoA + (S)-3-Hydroxybutyryl-CoA in the cytosol. rxn07624 (EC 2.3.1.-), no gene assigned.
- Acetyl-CoA + Hexanoate <=> Acetate + Hexanoyl-CoA in the cytosol. Acetyl-CoA:hexanoate-CoA transferase (EC 2.8.3.8), no gene assigned.
- H+ + Gallate => CO2 + Pyrogallol in the cytosol. Gallate carboxy-lyase (EC 4.1.1.59), no gene assigned.
- Pyrogallol <=> Phloroglucinol in the cytosol. 1,2,3,5-Tetrahydroxybenzene:1,2,3-trihydroxybenzene hydroxytransferase (EC 1.97.1.2), no gene assigned.
- NADP + Dihydrophloroglucinol <=> H+ + NADPH + Phloroglucinol in the cytosol. dihydrophloroglucinol:NADP+ oxidoreductase (EC 1.3.1.57), no gene assigned.
- H2O + Dihydrophloroglucinol => H+ + 3-Hydroxy-5-oxohexanoate in the cytosol. rxn07622 (EC 3.7.1.-), no gene assigned.